A KEGG organism pathway
Organism: Lutra lutra (Eurasian river otter) (Eukaryotes > Animals > Mammals > Carnivora)
Genes are placed on KEGG's reference pathway by orthology. The organism may not use every step.

Reaction sequence 1 (genes listed for only part of it)
1. [Protein]-L-serine + UDP-N-acetyl-D-galactosamine => Tn antigen. UDP-N-acetyl-D-galactosamine + [Protein]-L-serine <=> UDP + Tn antigen (R05907, EC 2.4.1.41). Catalysed by polypeptide N-acetylgalactosaminyltransferase: GALNT18 (125078531), GALNT11 (125080570), GALNTL5 (125080571), GALNT1 (125082029), GALNT9 (125082668), GALNT12 (125083814), GALNT2 (125084507), 125090281, 125090286, GALNT17 (125091038), GALNTL6 (125092905), GALNT7 (125092910), GALNT13 (125095401), GALNT3 (125095500), GALNT5 (125096261), GALNT10 (125100270), GALNT16 (125104043), GALNT15 (125104722), GALNT6 (125106511), GALNT4 (125106550), GALNT8 (125106851), GALNT14 (125109749).
2. Tn antigen => Thomsen-Friedenreich antigen. UDP-D-galactose + Tn antigen <=> UDP + Thomsen-Friedenreich antigen (R05908, EC 2.4.1.122). Catalysed by glycoprotein-N-acetylgalactosamine 3-beta-galactosyltransferase: C1GALT1 (125080428).
3. Thomsen-Friedenreich antigen => (Gal)1 (GalNAc)1 (GlcNAc)1 (Ser/Thr)1. UDP-N-acetyl-D-glucosamine + Thomsen-Friedenreich antigen <=> UDP + G00025 (R05912, EC 2.4.1.102). Catalysed by beta-1,3-galactosyl-O-glycosyl-glycoprotein beta-1,6-N-acetylglucosaminyltransferase: GCNT1 (125083876); N-acetylglucosaminyltransferase 3, mucin type: GCNT3 (125105543); beta-1,6-N-acetylglucosaminyltransferase 4: GCNT4 (125100547).
4. From the product of step 1: Tn antigen => (GalNAc)1 (GlcNAc)1 (Ser/Thr)1. Reaction R05909. No gene is listed for this step.
5. (GalNAc)1 (GlcNAc)1 (Ser/Thr)1 => (GalNAc)1 (GlcNAc)2 (Ser/Thr)1. UDP-N-acetyl-D-glucosamine + G00028 <=> UDP + G00029 (R05915, EC 2.4.1.148). Catalysed by N-acetylglucosaminyltransferase 3, mucin type: GCNT3.
6. From the product of step 1: Tn antigen => (GalNAc)1 (GlcNAc)1 (Ser/Thr)1. UDP-N-acetyl-D-glucosamine + Tn antigen <=> UDP + G00031 (R05910, EC 2.4.1.102). Catalysed by beta-1,3-galactosyl-O-glycosyl-glycoprotein beta-1,6-N-acetylglucosaminyltransferase: GCNT1.

Further reactions
* Tn antigen => Sialyl-Tn antigen. CMP-N-acetylneuraminate + Tn antigen <=> CMP + Sialyl-Tn antigen (R05911, EC 2.4.3.3). Catalysed by alpha-N-acetylgalactosaminide alpha-2,6-sialyltransferase (sialyltransferase 7A): ST6GALNAC1 (125088079).
* Thomsen-Friedenreich antigen => Sialyl T antigen. CMP-N-acetylneuraminate + Thomsen-Friedenreich antigen <=> CMP + Sialyl T antigen (R05913, EC 2.4.3.4). Catalysed by beta-galactoside alpha-2,3-sialyltransferase (sialyltransferase 4A): ST3GAL1 (125096805); beta-galactoside alpha-2,3-sialyltransferase (sialyltransferase 4B): ST3GAL2 (125089102).
* Sialyl T antigen => (Gal)1 (GalNAc)1 (Neu5Ac)2 (Ser/Thr)1. CMP-N-acetylneuraminate + Sialyl T antigen <=> CMP + G00027 (R05914, EC 2.4.3.3, 2.4.3.7). Catalysed by N-acetylgalactosaminide alpha-2,6-sialyltransferase (sialyltransferase 7C): ST6GALNAC3 (125097593); N-acetylgalactosaminide alpha-2,6-sialyltransferase (sialyltransferase 7D): ST6GALNAC4 (125083783); alpha-N-acetylgalactosaminide alpha-2,6-sialyltransferase (sialyltransferase 7A): ST6GALNAC1; alpha-N-acetylgalactosaminide alpha-2,6-sialyltransferase (sialyltransferase 7B): ST6GALNAC2 (125087282).
* Thomsen-Friedenreich antigen => (Gal)1 (GalNAc)1 (Neu5Ac)1 (Ser/Thr)1. CMP-N-acetylneuraminate + Thomsen-Friedenreich antigen <=> CMP + G10794 (R12704, EC 2.4.3.3). Catalysed by alpha-N-acetylgalactosaminide alpha-2,6-sialyltransferase (sialyltransferase 7A): ST6GALNAC1; alpha-N-acetylgalactosaminide alpha-2,6-sialyltransferase (sialyltransferase 7B): ST6GALNAC2.
* Thomsen-Friedenreich antigen => (Gal)1 (GalNAc)1 (GlcNAc)1 (Ser/Thr)1. UDP-N-acetyl-D-glucosamine + Thomsen-Friedenreich antigen <=> UDP + G13153 (R12705). Catalysed by beta-1,3-N-acetylglucosaminyltransferase 3: B3GNT3 (125082431).
* (GalNAc)1 (GlcNAc)1 (Ser/Thr)1 => (Gal)1 (GalNAc)1 (GlcNAc)1 (Ser/Thr)1. UDP-D-galactose + G00031 <=> UDP + G00032 (R07628, EC 2.4.1.-). Catalysed by beta-1,4-galactosyltransferase 5: B4GALT5 (125108609).

This pathway is Mucin type O-glycan biosynthesis - Lutra lutra (Eurasian river otter).
KEGG pathway llv00512
Class: Metabolism > Glycan biosynthesis and metabolism
